Gluconeogenesis in Methylorubrum extorquens AM1

Class: Carbohydrate biosynthesis. Proteins placed by automatic annotation (unreviewed entries).

Member: fructose-bisphosphatase (EC 3.1.3.11). Genes: cbbF (MexAM1_META1p0757, C5AVL4)
  beta-D-fructose 1,6-bisphosphate + H2O = beta-D-fructose 6-phosphate + phosphate [RHEA:11064]
Member: triose-phosphate isomerase (EC 5.3.1.1). Genes: tpiA (MexAM1_META1p5115, C5AU20)
  D-glyceraldehyde 3-phosphate = dihydroxyacetone phosphate [RHEA:18585]
Member: phosphoenolpyruvate carboxykinase (ATP) (EC 4.1.1.49). Genes: pck (MexAM1_META1p1533, C5B045)
  oxaloacetate + ATP = phosphoenolpyruvate + ADP + CO2 [RHEA:18617]
